Thiamine biosynthesis in Hyphomicrobium MC1

Genome GCF_000253295.1 (Alphaproteobacteria); 7 of 11 orthologous groups present.

- ThiC, 4-amino-2-methyl-5-hydroxymethylpyrimidine (HMP) synthase ThiC (COG0422; EC 4.1.99.17): HYPMC_RS04880 (WP_013946701.1, 614 aa)
  5-amino-1-(5-phospho-beta-D-ribosyl)imidazole + S-adenosyl-L-methionine = 4-amino-2-methyl-5-(phosphooxymethyl)pyrimidine + CO + 5'-deoxyadenosine + formate + L-methionine + 3 H(+)
- ThiD, Hydroxymethylpyrimidine/phosphomethylpyrimidine kinase (COG0351; EC 2.7.1.49;EC 2.7.4.7): HYPMC_RS08720 (WP_013947530.1, 272 aa)
  4-amino-5-hydroxymethyl-2-methylpyrimidine + ATP = 4-amino-2-methyl-5-(phosphooxymethyl)pyrimidine + ADP + H(+); 4-amino-2-methyl-5-(phosphooxymethyl)pyrimidine + ATP = 4-amino-2-methyl-5-(diphosphooxymethyl)pyrimidine + ADP
- ThiS, Sulfur carrier protein ThiS (COG2104): HYPMC_RS03350 (WP_013946375.1, 72 aa)
- ThiE, Thiamine monophosphate synthase (COG0352; EC 2.5.1.3): HYPMC_RS03360 (WP_013946377.1, 200 aa), HYPMC_RS04580 (WP_013946632.1, 215 aa)
  (1) 2-[(2R,5Z)-2-carboxy-4-methylthiazol-5(2H)-ylidene]ethyl phosphate + 4-amino-2-methyl-5-(diphosphooxymethyl)pyrimidine + 2 H(+) = thiamine phosphate + CO2 + diphosphate. (2) 2-(2-carboxy-4-methylthiazol-5-yl)ethyl phosphate + 4-amino-2-methyl-5-(diphosphooxymethyl)pyrimidine + 2 H(+) = thiamine phosphate + CO2 + diphosphate. (3) 4-methyl-5-(2-phosphooxyethyl)-thiazole + 4-amino-2-methyl-5-(diphosphooxymethyl)pyrimidine + H(+) = thiamine phosphate + diphosphate
- ThiG, Thiazole synthase ThiGH, ThiG subunit (COG2022; EC 2.8.1.10): HYPMC_RS03355 (WP_013946376.1, 271 aa)
  [ThiS sulfur-carrier protein]-C-terminal-Gly-aminoethanethioate + 2-iminoacetate + 1-deoxy-D-xylulose 5-phosphate = [ThiS sulfur-carrier protein]-C-terminal Gly-Gly + 2-[(2R,5Z)-2-carboxy-4-methylthiazol-5(2H)-ylidene]ethyl phosphate + 2 H2O + H(+)
- ThiH, 2-iminoacetate synthase ThiH (COG1060; EC 4.1.99.19): HYPMC_RS16390 (WP_013949152.1, 797 aa)
  L-tyrosine + S-adenosyl-L-methionine + NADPH = 2-iminoacetate + 4-methylphenol + 5'-deoxyadenosine + L-methionine + NADP(+)
- ThiL, Thiamine monophosphate kinase (COG0611; EC 2.7.4.16): HYPMC_RS12790 (WP_013948383.1, 343 aa)
  thiamine phosphate + ATP = thiamine diphosphate + ADP
Not found in this genome: ThiI (COG0301), ThiM (COG2145), ThiN (COG1564), ThiR (COG1992)
